EMBL GEMs Salisaeta longa DSM 21114: Glycerophospholipid metabolism
Organism: Salisaeta longa DSM 21114
121 reactions and 15 genes.
The model file names no subsystems; reactions are grouped by the subsystem or pathway that their identifiers have in BiGG, VMH, KEGG or MetaCyc, so a group may be only a fragment of its pathway.

reaction | equation | compartment | EC | gene rule | PMID
Acyl-(acyl carrier protein):phosphate acyltransferase (C12:0) | Dodecanoyl-ACP (n-C12:0ACP) + H+ + Phosphate → Acyl carrier protein + Dodecanoly-phosphate (n-C12:0) | cytosol | - | WP_022836193.1 | -
Acyl-phosphate:glycerol-3-phosphate acyltransferase (C12:0) | Dodecanoly-phosphate (n-C12:0) + Glycerol 3-phosphate → 1-dodecanoyl-sn-glycerol 3-phosphate + H+ + Phosphate | cytosol | - | WP_022835814.1 | -
1-tetradecanoyl-sn-glycerol 3-phosphate O-acyltransferase (n-C12:0) | 1-dodecanoyl-sn-glycerol 3-phosphate + Dodecanoyl-ACP (n-C12:0ACP) → Acyl carrier protein + 1,2-didodecanoyl-sn-glycerol 3-phosphate | cytosol | 2.3.1.51 | WP_084696095.1 | -
CDP-diacylglycerol synthetase (n-C12:0) | CTP + H+ + 1,2-didodecanoyl-sn-glycerol 3-phosphate → CDP-1,2-didodecanoylglycerol + Diphosphate | cytosol | 2.7.7.41 | WP_022834299.1 or WP_022836006.1 | -
Phosphatidylglycerol synthase (n-C12:0) | CDP-1,2-didodecanoylglycerol + Glycerol 3-phosphate → CMP + H+ + Phosphatidylglycerophosphate (didodecanoyl, n-C12:0) | cytosol | 2.7.8.5 | WP_022835451.1 | -
Phosphatidylserine syntase (n-C12:0) | CDP-1,2-didodecanoylglycerol + L-Serine → CMP + H+ + Phosphatidylserine (didodecanoyl, n-C12:0) | cytosol | 2.7.8.8 | WP_022834326.1 | -
Phosphatidylserine decarboxylase (n-C12:0) | H+ + Phosphatidylserine (didodecanoyl, n-C12:0) → CO2 + Phosphatidylethanolamine (didodecanoyl, n-C12:0) | cytosol | 4.1.1.65 | WP_084696308.1 | -
Acylphosphatase (C12:0) | Dodecanoly-phosphate (n-C12:0) + H2O → Dodecanoate (n-C12:0) + 2 H+ + Phosphate | cytosol | - | WP_022836090.1 | -
2-acyl-glycerophospho-glycerol acyltransferase (n-C12:0) | 2-Acyl-sn-glycero-3-phosphoglycerol (n-C12:0) + ATP + Dodecanoate (n-C12:0) → AMP + Phosphatidylglycerol (didodecanoyl, n-C12:0) + Diphosphate | cytosol | - | WP_084696089.1 | -
Acyl-(acyl carrier protein):phosphate acyltransferase (C14:0) | H+ + Myristoyl-ACP (n-C14:0ACP) + Phosphate → Acyl carrier protein + Tetradecanoyl-phosphate (n-C14:0) | cytosol | - | WP_022836193.1 | -
Acyl-phosphate:glycerol-3-phosphate acyltransferase (C14:0) | Glycerol 3-phosphate + Tetradecanoyl-phosphate (n-C14:0) → 1-tetradecanoyl-sn-glycerol 3-phosphate + H+ + Phosphate | cytosol | - | WP_022835814.1 | -
1-tetradecanoyl-sn-glycerol 3-phosphate O-acyltransferase (n-C14:0) | 1-tetradecanoyl-sn-glycerol 3-phosphate + Myristoyl-ACP (n-C14:0ACP) → Acyl carrier protein + 1,2-ditetradecanoyl-sn-glycerol 3-phosphate | cytosol | 2.3.1.51 | WP_084696095.1 | -
CDP-diacylglycerol synthetase (n-C14:0) | CTP + H+ + 1,2-ditetradecanoyl-sn-glycerol 3-phosphate → CDP-1,2-ditetradecanoylglycerol + Diphosphate | cytosol | 2.7.7.41 | WP_022836006.1 | -
Phosphatidylglycerol synthase (n-C14:0) | CDP-1,2-ditetradecanoylglycerol + Glycerol 3-phosphate → CMP + H+ + Phosphatidylglycerophosphate (ditetradecanoyl, n-C14:0) | cytosol | - | WP_022835451.1 | -
Phosphatidylserine syntase (n-C14:0) | CDP-1,2-ditetradecanoylglycerol + L-Serine → CMP + H+ + Phosphatidylserine (ditetradecanoyl, n-C14:0) | cytosol | - | WP_022834326.1 | -
Phosphatidylserine decarboxylase (n-C14:0) | H+ + Phosphatidylserine (ditetradecanoyl, n-C14:0) → CO2 + Phosphatidylethanolamine (ditetradecanoyl, n-C14:0) | cytosol | - | WP_084696308.1 | -
Acylphosphatase (C14:0) | H2O + Tetradecanoyl-phosphate (n-C14:0) → 2 H+ + Phosphate + Tetradecanoate (n-C14:0) | cytosol | - | WP_022836090.1 | -
2-acyl-glycerophospho-glycerol acyltransferase (n-C14:0) | 2-Acyl-sn-glycero-3-phosphoglycerol (n-C14:0) + ATP + Tetradecanoate (n-C14:0) → AMP + Phosphatidylglycerol (ditetradecanoyl, n-C14:0) + Diphosphate | cytosol | - | WP_084696089.1 | -
Acyl-(acyl carrier protein):phosphate acyltransferase (C14:1) | H+ + Phosphate + Cis-tetradec-7-enoyl-[acyl-carrier protein] (n-C14:1) → Acyl carrier protein + Tetradecanoyl-phosphate (n-C14:1) | cytosol | - | WP_022836193.1 | -
Acyl-phosphate:glycerol-3-phosphate acyltransferase (C14:1) | Glycerol 3-phosphate + Tetradecanoyl-phosphate (n-C14:1) → 1-tetradec-7-enoyl-sn-glycerol 3-phosphate + H+ + Phosphate | cytosol | - | WP_022835814.1 | -
1-tetradec-7-enoyl-sn-glycerol 3-phosphate O-acyltransferase (n-C14:1) | 1-tetradec-7-enoyl-sn-glycerol 3-phosphate + Cis-tetradec-7-enoyl-[acyl-carrier protein] (n-C14:1) → Acyl carrier protein + 1,2-ditetradec-7-enoyl-sn-glycerol 3-phosphate | cytosol | 2.3.1.51 | WP_084696095.1 | -
CDP-diacylglycerol synthetase (n-C14:1) | CTP + H+ + 1,2-ditetradec-7-enoyl-sn-glycerol 3-phosphate → CDP-1,2-ditetradec-7-enoylglycerol + Diphosphate | cytosol | 2.7.7.41 | - | -
Phosphatidylglycerol synthase (n-C14:1) | CDP-1,2-ditetradec-7-enoylglycerol + Glycerol 3-phosphate → CMP + H+ + Phosphatidylglycerophosphate (ditetradec-7-enoyl, n-C14:1) | cytosol | - | WP_022835451.1 | -
Phosphatidylserine syntase (n-C14:1) | CDP-1,2-ditetradec-7-enoylglycerol + L-Serine → CMP + H+ + Phosphatidylserine (ditetradec-7-enoyl, n-C14:1) | cytosol | - | WP_022834326.1 | -
Phosphatidylserine decarboxylase (n-C14:1) | H+ + Phosphatidylserine (ditetradec-7-enoyl, n-C14:1) → CO2 + Phosphatidylethanolamine (ditetradec-7-enoyl, n-C14:1) | cytosol | - | WP_084696308.1 | -
Acylphosphatase (C14:1) | H2O + Tetradecanoyl-phosphate (n-C14:1) → 2 H+ + Phosphate + Tetradecenoate (n-C14:1) | cytosol | - | WP_022836090.1 | -
2-acyl-glycerophospho-glycerol acyltransferase (n-C14:1) | 2-Acyl-sn-glycero-3-phosphoglycerol (n-C14:1) + ATP + Tetradecenoate (n-C14:1) → AMP + Phosphatidylglycerol (ditetradec-7-enoyl, n-C14:1) + Diphosphate | cytosol | - | WP_084696089.1 | -
Acyl-(acyl carrier protein):phosphate acyltransferase (C16:0) | H+ + Palmitoyl-ACP (n-C16:0ACP) + Phosphate → Acyl carrier protein + Hexadecanoyl-phosphate (n-C16:0) | cytosol | - | WP_022836193.1 | -
Acyl-phosphate:glycerol-3-phosphate acyltransferase (C16:0) | Glycerol 3-phosphate + Hexadecanoyl-phosphate (n-C16:0) → 1-hexadecanoyl-sn-glycerol 3-phosphate + H+ + Phosphate | cytosol | - | WP_022835814.1 | -
1-hexadecanoyl-sn-glycerol 3-phosphate O-acyltransferase (n-C16:0) | 1-hexadecanoyl-sn-glycerol 3-phosphate + Palmitoyl-ACP (n-C16:0ACP) → Acyl carrier protein + 1,2-dihexadecanoyl-sn-glycerol 3-phosphate | cytosol | 2.3.1.51 | WP_084696095.1 | -
CDP-diacylglycerol synthetase (n-C16:0) | CTP + H+ + 1,2-dihexadecanoyl-sn-glycerol 3-phosphate → CDP-1,2-dihexadecanoylglycerol + Diphosphate | cytosol | 2.7.7.41 | WP_022834299.1 or WP_022836006.1 | -
Phosphatidylglycerol synthase (n-C16:0) | CDP-1,2-dihexadecanoylglycerol + Glycerol 3-phosphate → CMP + H+ + Phosphatidylglycerophosphate (dihexadecanoyl, n-C16:0) | cytosol | 2.7.8.5 | WP_022834375.1 or WP_022835451.1 | -
Phosphatidylserine syntase (n-C16:0) | CDP-1,2-dihexadecanoylglycerol + L-Serine → CMP + H+ + Phosphatidylserine (dihexadecanoyl, n-C16:0) | cytosol | 2.7.8.8 | WP_022834326.1 | -
Phosphatidylserine decarboxylase (n-C16:0) | H+ + Phosphatidylserine (dihexadecanoyl, n-C16:0) → CO2 + Phosphatidylethanolamine (dihexadecanoyl, n-C16:0) | cytosol | 4.1.1.65 | WP_084696308.1 | -
Acylphosphatase (C16:0) | H2O + Hexadecanoyl-phosphate (n-C16:0) → 2 H+ + Hexadecanoate (n-C16:0) + Phosphate | cytosol | - | WP_022836090.1 | -
2-acyl-glycerophospho-glycerol acyltransferase (n-C16:0) | 2-Acyl-sn-glycero-3-phosphoglycerol (n-C16:0) + ATP + Hexadecanoate (n-C16:0) → AMP + Phosphatidylglycerol (dihexadecanoyl, n-C16:0) + Diphosphate | cytosol | - | WP_084696089.1 | -
Acyl-(acyl carrier protein):phosphate acyltransferase (C16:1) | H+ + Cis-hexadec-9-enoyl-[acyl-carrier protein] (n-C16:1) + Phosphate → Acyl carrier protein + Hexadecanoyl-phosphate (n-C16:1) | cytosol | - | WP_022836193.1 | -
Acyl-phosphate:glycerol-3-phosphate acyltransferase (C16:1) | Glycerol 3-phosphate + Hexadecanoyl-phosphate (n-C16:1) → 1-hexadec-9-enoyl-sn-glycerol 3-phosphate + H+ + Phosphate | cytosol | - | WP_022835814.1 | -
1-hexadec-7-enoyl-sn-glycerol 3-phosphate O-acyltransferase (n-C16:1) | 1-hexadec-9-enoyl-sn-glycerol 3-phosphate + Cis-hexadec-9-enoyl-[acyl-carrier protein] (n-C16:1) → Acyl carrier protein + 1,2-dihexadec-9-enoyl-sn-glycerol 3-phosphate | cytosol | 2.3.1.51 | WP_084696095.1 | -
CDP-diacylglycerol synthetase (n-C16:1) | CTP + H+ + 1,2-dihexadec-9-enoyl-sn-glycerol 3-phosphate → CDP-1,2-dihexadec-9-enoylglycerol + Diphosphate | cytosol | 2.7.7.41 | WP_022834299.1 or WP_022836006.1 | -
Phosphatidylglycerol synthase (n-C16:1) | CDP-1,2-dihexadec-9-enoylglycerol + Glycerol 3-phosphate → CMP + H+ + Phosphatidylglycerophosphate (dihexadec-9-enoyl, n-C16:1) | cytosol | 2.7.8.5 | WP_022835451.1 | -
Phosphatidylglycerol phosphate phosphatase (n-C16:1) | H2O + Phosphatidylglycerophosphate (dihexadec-9-enoyl, n-C16:1) → Phosphatidylglycerol (dihexadec-9-enoyl, n-C16:1) + Phosphate | cytosol | 3.1.3.27 | - | -
Phosphatidylserine syntase (n-C16:1) | CDP-1,2-dihexadec-9-enoylglycerol + L-Serine → CMP + H+ + Phosphatidylserine (dihexadec-9-enoyl, n-C16:1) | cytosol | 2.7.8.8 | WP_022834326.1 | -
Phosphatidylserine decarboxylase (n-C16:1) | H+ + Phosphatidylserine (dihexadec-9-enoyl, n-C16:1) → CO2 + Phosphatidylethanolamine (dihexadec-9enoyl, n-C16:1) | cytosol | 4.1.1.65 | WP_084696308.1 | -
Acylphosphatase (C16:1) | H2O + Hexadecanoyl-phosphate (n-C16:1) → 2 H+ + Hexadecenoate (n-C16:1) + Phosphate | cytosol | - | WP_022836090.1 | -
Acyl-(acyl carrier protein):phosphate acyltransferase (C18:0) | H+ + Octadecanoyl-ACP (n-C18:0ACP) + Phosphate → Acyl carrier protein + Octadecanoyl-phosphate (n-C18:0) | cytosol | - | WP_022836193.1 | -
Acyl-phosphate:glycerol-3-phosphate acyltransferase (C18:0) | Glycerol 3-phosphate + Octadecanoyl-phosphate (n-C18:0) → 1-octadecanoyl-sn-glycerol 3-phosphate + H+ + Phosphate | cytosol | - | WP_022835814.1 | -
1-octadecanoyl-sn-glycerol 3-phosphate O-acyltransferase (n-C18:0) | 1-octadecanoyl-sn-glycerol 3-phosphate + Octadecanoyl-ACP (n-C18:0ACP) → Acyl carrier protein + 1,2-dioctadecanoyl-sn-glycerol 3-phosphate | cytosol | 2.3.1.51 | WP_084696095.1 | -
CDP-diacylglycerol synthetase (n-C18:0) | CTP + H+ + 1,2-dioctadecanoyl-sn-glycerol 3-phosphate → CDP-1,2-dioctadecanoylglycerol + Diphosphate | cytosol | 2.7.7.41 | WP_022834299.1 or WP_022836006.1 | -
Phosphatidylglycerol synthase (n-C18:0) | CDP-1,2-dioctadecanoylglycerol + Glycerol 3-phosphate → CMP + H+ + Phosphatidylglycerophosphate (dioctadecanoyl, n-C18:0) | cytosol | 2.7.8.5 | WP_022835451.1 | -
Phosphatidylserine syntase (n-C18:0) | CDP-1,2-dioctadecanoylglycerol + L-Serine → CMP + H+ + Phosphatidylserine (dioctadecanoyl, n-C18:0) | cytosol | 2.7.8.8 | WP_022834326.1 | -
Phosphatidylserine decarboxylase (n-C18:0) | H+ + Phosphatidylserine (dioctadecanoyl, n-C18:0) → CO2 + Phosphatidylethanolamine (dioctadecanoyl, n-C18:0) | cytosol | 4.1.1.65 | WP_084696308.1 | -
Acylphosphatase (C18:0) | H2O + Octadecanoyl-phosphate (n-C18:0) → 2 H+ + Octadecanoate (n-C18:0) + Phosphate | cytosol | - | WP_022836090.1 | -
2-acyl-glycerophospho-glycerol acyltransferase (n-C18:0) | 2-Acyl-sn-glycero-3-phosphoglycerol (n-C18:0) + ATP + Octadecanoate (n-C18:0) → AMP + Phosphatidylglycerol (dioctadecanoyl, n-C18:0) + Diphosphate | cytosol | - | WP_084696089.1 | -
Acyl-(acyl carrier protein):phosphate acyltransferase (C18:1) | H+ + Cis-octadec-11-enoyl-[acyl-carrier protein] (n-C18:1) + Phosphate → Acyl carrier protein + Octadecanoyl-phosphate (n-C18:1) | cytosol | - | WP_022836193.1 | -
Acyl-phosphate:glycerol-3-phosphate acyltransferase (C18:1) | Glycerol 3-phosphate + Octadecanoyl-phosphate (n-C18:1) → 1-octadec-11-enoyl-sn-glycerol 3-phosphate + H+ + Phosphate | cytosol | - | WP_022835814.1 | -
1-octadec-7-enoyl-sn-glycerol 3-phosphate O-acyltransferase (n-C18:1) | 1-octadec-11-enoyl-sn-glycerol 3-phosphate + Cis-octadec-11-enoyl-[acyl-carrier protein] (n-C18:1) → Acyl carrier protein + 1,2-dioctadec-11-enoyl-sn-glycerol 3-phosphate | cytosol | 2.3.1.51 | WP_084696095.1 | -
CDP-diacylglycerol synthetase (n-C18:1) | CTP + H+ + 1,2-dioctadec-11-enoyl-sn-glycerol 3-phosphate → CDP-1,2-dioctadec-11-enoylglycerol + Diphosphate | cytosol | 2.7.7.41 | WP_022834299.1 or WP_022836006.1 | -
Phosphatidylglycerol synthase (n-C18:1) | CDP-1,2-dioctadec-11-enoylglycerol + Glycerol 3-phosphate → CMP + H+ + Phosphatidylglycerophosphate (dioctadec-11-enoyl, n-C18:1) | cytosol | 2.7.8.5 | WP_022835451.1 | -
Phosphatidylserine syntase (n-C18:1) | CDP-1,2-dioctadec-11-enoylglycerol + L-Serine → CMP + H+ + Phosphatidylserine (dioctadec-11-enoyl, n-C18:1) | cytosol | 2.7.8.8 | WP_022834326.1 | -
Phosphatidylserine decarboxylase (n-C18:1) | H+ + Phosphatidylserine (dioctadec-11-enoyl, n-C18:1) → CO2 + Phosphatidylethanolamine (dioctadec-11-enoyl, n-C18:1) | cytosol | 4.1.1.65 | WP_084696308.1 | -
Acylphosphatase (C18:1) | H2O + Octadecanoyl-phosphate (n-C18:1) → 2 H+ + Octadecenoate (n-C18:1) + Phosphate | cytosol | - | WP_022836090.1 | -
2-acyl-glycerophospho-glycerol acyltransferase (n-C18:1) | 2-Acyl-sn-glycero-3-phosphoglycerol (n-C18:1) + ATP + Octadecenoate (n-C18:1) → AMP + Phosphatidylglycerol (dioctadec-11-enoyl, n-C18:1) + Diphosphate | cytosol | - | WP_084696089.1 | -
Glycerophosphodiester phosphodiesterase (Glycerophosphoglycerol) | Glycerophosphoglycerol + H2O → Glycerol + Glycerol 3-phosphate + H+ | cytosol | 3.1.4.46 | WP_022836011.1 | -
Glycerol-3-phosphate dehydrogenase (NAD) | Glycerol 3-phosphate + NAD+ ⇌ Dihydroxyacetone phosphate + H+ + NADH | cytosol | 1.1.1.94 | WP_022834323.1 or WP_084696220.1 | -
Phosphatidylglycerol phosphate phosphatase (periplasm, n-C14:0) | H2O + Phosphatidylglycerophosphate (didodecanoyl, n-C12:0) → Phosphatidylglycerol (didodecanoyl, n-C12:0) + Phosphate | periplasm | 3.1.3.27 | - | -
Phospholipase A1 (phosphatidylglycerol, n-C12:0) (periplasm) | H2O + Phosphatidylglycerol (didodecanoyl, n-C12:0) → 2-Acyl-sn-glycero-3-phosphoglycerol (n-C12:0) + Dodecanoate (n-C12:0) + H+ | periplasm | - | - | -
Phospholipase A2 (phosphatidylglycerol, n-C12:0) (periplasm) | H2O + Phosphatidylglycerol (didodecanoyl, n-C12:0) → 1-Acyl-sn-glycero-3-phosphoglycerol (n-C12:0) + Dodecanoate (n-C12:0) + H+ | periplasm | - | - | -
Lysophospholipase L1 (2-acylglycerophosphoglycerol, n-C12:0) (periplasm) | 1-Acyl-sn-glycero-3-phosphoglycerol (n-C12:0) + H2O → Dodecanoate (n-C12:0) + Glycerophosphoglycerol + H+ | periplasm | - | WP_028566914.1 | -
Phosphatidylglycerol phosphate phosphatase (periplasm, n-C14:0) | H2O + Phosphatidylglycerophosphate (ditetradecanoyl, n-C14:0) → Phosphatidylglycerol (ditetradecanoyl, n-C14:0) + Phosphate | periplasm | - | - | -
Phospholipase A1 (phosphatidylglycerol, n-C14:0) (periplasm) | H2O + Phosphatidylglycerol (ditetradecanoyl, n-C14:0) → 2-Acyl-sn-glycero-3-phosphoglycerol (n-C14:0) + H+ + Tetradecanoate (n-C14:0) | periplasm | - | - | -
Phospholipase A2 (phosphatidylglycerol, n-C14:0) (periplasm) | H2O + Phosphatidylglycerol (ditetradecanoyl, n-C14:0) → 1-Acyl-sn-glycero-3-phosphoglycerol (n-C14:0) + H+ + Tetradecanoate (n-C14:0) | periplasm | - | - | -
Lysophospholipase L1 (2-acylglycerophosphoglycerol, n-C14:0) (periplasm) | 1-Acyl-sn-glycero-3-phosphoglycerol (n-C14:0) + H2O → Glycerophosphoglycerol + H+ + Tetradecanoate (n-C14:0) | periplasm | - | WP_028566914.1 | -
Phosphatidylglycerol phosphate phosphatase (periplasm, n-C14:1) | H2O + Phosphatidylglycerophosphate (ditetradec-7-enoyl, n-C14:1) → Phosphatidylglycerol (ditetradec-7-enoyl, n-C14:1) + Phosphate | periplasm | - | - | -
Phospholipase A1 (phosphatidylglycerol, n-C14:1) (periplasm) | H2O + Phosphatidylglycerol (ditetradec-7-enoyl, n-C14:1) → 2-Acyl-sn-glycero-3-phosphoglycerol (n-C14:1) + H+ + Tetradecenoate (n-C14:1) | periplasm | - | - | -
Phospholipase A2 (phosphatidylglycerol, n-C14:1) (periplasm) | H2O + Phosphatidylglycerol (ditetradec-7-enoyl, n-C14:1) → 1-Acyl-sn-glycero-3-phosphoglycerol (n-C14:1) + H+ + Tetradecenoate (n-C14:1) | periplasm | - | - | -
Lysophospholipase L1 (2-acylglycerophosphoglycerol, n-C14:1) (periplasm) | 1-Acyl-sn-glycero-3-phosphoglycerol (n-C14:1) + H2O → Glycerophosphoglycerol + H+ + Tetradecenoate (n-C14:1) | periplasm | - | WP_028566914.1 | -
Phosphatidylglycerol phosphate phosphatase (periplasm, n-C16:0) | H2O + Phosphatidylglycerophosphate (dihexadecanoyl, n-C16:0) → Phosphatidylglycerol (dihexadecanoyl, n-C16:0) + Phosphate | periplasm | 3.1.3.27 | - | -
Phospholipase A1 (phosphatidylglycerol, n-C16:0) (periplasm) | H2O + Phosphatidylglycerol (dihexadecanoyl, n-C16:0) → 2-Acyl-sn-glycero-3-phosphoglycerol (n-C16:0) + H+ + Hexadecanoate (n-C16:0) | periplasm | - | - | -
Phospholipase A2 (phosphatidylglycerol, n-C16:0) (periplasm) | H2O + Phosphatidylglycerol (dihexadecanoyl, n-C16:0) → 1-Acyl-sn-glycero-3-phosphoglycerol (n-C16:0) + H+ + Hexadecanoate (n-C16:0) | periplasm | - | - | -
Lysophospholipase L1 (2-acylglycerophosphoglycerol, n-C16:0) (periplasm) | 1-Acyl-sn-glycero-3-phosphoglycerol (n-C16:0) + H2O → Glycerophosphoglycerol + H+ + Hexadecanoate (n-C16:0) | periplasm | - | WP_028566914.1 | -
Phosphatidylglycerol phosphate phosphatase (periplasm, n-C16:1) | H2O + Phosphatidylglycerophosphate (dihexadec-9-enoyl, n-C16:1) → Phosphatidylglycerol (dihexadec-9-enoyl, n-C16:1) + Phosphate | periplasm | 3.1.3.27 | - | -
Phospholipase A2 (phosphatidylglycerol, n-C16:1) (periplasm) | H2O + Phosphatidylglycerol (dihexadec-9-enoyl, n-C16:1) → 1-Acyl-sn-glycero-3-phosphoglycerol (n-C16:1) + H+ + Hexadecenoate (n-C16:1) | periplasm | - | - | -
Lysophospholipase L1 (2-acylglycerophosphoglycerol, n-C16:1) (periplasm) | 1-Acyl-sn-glycero-3-phosphoglycerol (n-C16:1) + H2O → Glycerophosphoglycerol + H+ + Hexadecenoate (n-C16:1) | periplasm | - | WP_028566914.1 | -
Phosphatidylglycerol phosphate phosphatase (periplasm, n-C18:0) | H2O + Phosphatidylglycerophosphate (dioctadecanoyl, n-C18:0) → Phosphatidylglycerol (dioctadecanoyl, n-C18:0) + Phosphate | periplasm | 3.1.3.27 | - | -
Phospholipase A1 (phosphatidylglycerol, n-C18:0) (periplasm) | H2O + Phosphatidylglycerol (dioctadecanoyl, n-C18:0) → 2-Acyl-sn-glycero-3-phosphoglycerol (n-C18:0) + H+ + Octadecanoate (n-C18:0) | periplasm | - | - | -
Phospholipase A2 (phosphatidylglycerol, n-C18:0) (periplasm) | H2O + Phosphatidylglycerol (dioctadecanoyl, n-C18:0) → 1-Acyl-sn-glycero-3-phosphoglycerol (n-C18:0) + H+ + Octadecanoate (n-C18:0) | periplasm | - | - | -
Lysophospholipase L1 (2-acylglycerophosphoglycerol, n-C18:0) (periplasm) | 1-Acyl-sn-glycero-3-phosphoglycerol (n-C18:0) + H2O → Glycerophosphoglycerol + H+ + Octadecanoate (n-C18:0) | periplasm | - | WP_028566914.1 | -
Phosphatidylglycerol phosphate phosphatase (periplasm, n-C18:1) | H2O + Phosphatidylglycerophosphate (dioctadec-11-enoyl, n-C18:1) → Phosphatidylglycerol (dioctadec-11-enoyl, n-C18:1) + Phosphate | periplasm | 3.1.3.27 | - | -
Phospholipase A1 (phosphatidylglycerol, n-C18:1) (periplasm) | H2O + Phosphatidylglycerol (dioctadec-11-enoyl, n-C18:1) → 2-Acyl-sn-glycero-3-phosphoglycerol (n-C18:1) + H+ + Octadecenoate (n-C18:1) | periplasm | - | - | -
Phospholipase A2 (phosphatidylglycerol, n-C18:1) (periplasm) | H2O + Phosphatidylglycerol (dioctadec-11-enoyl, n-C18:1) → 1-Acyl-sn-glycero-3-phosphoglycerol (n-C18:1) + H+ + Octadecenoate (n-C18:1) | periplasm | - | - | -
Lysophospholipase L1 (2-acylglycerophosphoglycerol, n-C18:1) (periplasm) | 1-Acyl-sn-glycero-3-phosphoglycerol (n-C18:1) + H2O → Glycerophosphoglycerol + H+ + Octadecenoate (n-C18:1) | periplasm | - | WP_028566914.1 | -
Phospholipase A2 (phosphatidate, n-C12:0) (periplasm) | H2O + 1,2-didodecanoyl-sn-glycerol 3-phosphate → 1-dodecanoyl-sn-glycerol 3-phosphate + Dodecanoate (n-C12:0) + H+ | periplasm | 3.1.1.4 | - | -
Lysophospholipase L1 (2-acylglycerophosphotidate, n-C12:0) (periplasm) | 1-dodecanoyl-sn-glycerol 3-phosphate + H2O → Dodecanoate (n-C12:0) + Glycerol 3-phosphate + H+ | periplasm | 3.1.1.5 | WP_028566914.1 | -
Phospholipase A2 (phosphatidate, n-C14:0) (periplasm) | H2O + 1,2-ditetradecanoyl-sn-glycerol 3-phosphate → 1-tetradecanoyl-sn-glycerol 3-phosphate + H+ + Tetradecanoate (n-C14:0) | periplasm | 3.1.1.4 | - | -
Lysophospholipase L1 (2-acylglycerophosphotidate, n-C14:0) (periplasm) | 1-tetradecanoyl-sn-glycerol 3-phosphate + H2O → Glycerol 3-phosphate + H+ + Tetradecanoate (n-C14:0) | periplasm | 3.1.1.5 | WP_028566914.1 | -
Phospholipase A2 (phosphatidate, n-C14:1) (periplasm) | H2O + 1,2-ditetradec-7-enoyl-sn-glycerol 3-phosphate → 1-tetradec-7-enoyl-sn-glycerol 3-phosphate + H+ + Tetradecenoate (n-C14:1) | periplasm | 3.1.1.4 | - | -
Lysophospholipase L1 (2-acylglycerophosphotidate, n-C14:1) (periplasm) | 1-tetradec-7-enoyl-sn-glycerol 3-phosphate + H2O → Glycerol 3-phosphate + H+ + Tetradecenoate (n-C14:1) | periplasm | 3.1.1.5 | WP_028566914.1 | -
Phospholipase A2 (phosphatidate, n-C16:0) (periplasm) | H2O + 1,2-dihexadecanoyl-sn-glycerol 3-phosphate → 1-hexadecanoyl-sn-glycerol 3-phosphate + H+ + Hexadecanoate (n-C16:0) | periplasm | 3.1.1.4 | - | -
Lysophospholipase L1 (2-acylglycerophosphotidate, n-C16:0) (periplasm) | 1-hexadecanoyl-sn-glycerol 3-phosphate + H2O → Glycerol 3-phosphate + H+ + Hexadecanoate (n-C16:0) | periplasm | 3.1.1.5 | WP_028566914.1 | -
Phospholipase A2 (phosphatidate, n-C16:1) (periplasm) | H2O + 1,2-dihexadec-9-enoyl-sn-glycerol 3-phosphate → 1-hexadec-9-enoyl-sn-glycerol 3-phosphate + H+ + Hexadecenoate (n-C16:1) | periplasm | - | - | -
Lysophospholipase L1 (2-acylglycerophosphotidate, n-C16:1) (periplasm) | 1-hexadec-9-enoyl-sn-glycerol 3-phosphate + H2O → Glycerol 3-phosphate + H+ + Hexadecenoate (n-C16:1) | periplasm | - | WP_028566914.1 | -
Phospholipase A2 (phosphatidate, n-C18:0) (periplasm) | H2O + 1,2-dioctadecanoyl-sn-glycerol 3-phosphate → 1-octadecanoyl-sn-glycerol 3-phosphate + H+ + Octadecanoate (n-C18:0) | periplasm | 3.1.1.4 | - | -
Lysophospholipase L1 (2-acylglycerophosphotidate, n-C18:0) (periplasm) | 1-octadecanoyl-sn-glycerol 3-phosphate + H2O → Glycerol 3-phosphate + H+ + Octadecanoate (n-C18:0) | periplasm | 3.1.1.5 | WP_028566914.1 | -
Phospholipase A2 (phosphatidate, n-C18:1) (periplasm) | H2O + 1,2-dioctadec-11-enoyl-sn-glycerol 3-phosphate → 1-octadec-11-enoyl-sn-glycerol 3-phosphate + H+ + Octadecenoate (n-C18:1) | periplasm | - | - | -
Lysophospholipase L1 (2-acylglycerophosphotidate, n-C18:1) (periplasm) | 1-octadec-11-enoyl-sn-glycerol 3-phosphate + H2O → Glycerol 3-phosphate + H+ + Octadecenoate (n-C18:1) | periplasm | - | WP_028566914.1 | -
Phospholipase A2 (phosphatidylethanolamine, n-C12:0) (periplasm) | H2O + Phosphatidylethanolamine (didodecanoyl, n-C12:0) → 1-Acyl-sn-glycero-3-phosphoethanolamine (n-C12:0) + Dodecanoate (n-C12:0) + H+ | periplasm | - | - | -
Lysophospholipase L1 (2-acylglycerophosphoethanolamine, n-C12:0) (periplasm) | 1-Acyl-sn-glycero-3-phosphoethanolamine (n-C12:0) + H2O → Dodecanoate (n-C12:0) + Sn-Glycero-3-phosphoethanolamine + H+ | periplasm | - | WP_028566914.1 | -
Phospholipase A2 (phosphatidylethanolamine, n-C14:0) (periplasm) | H2O + Phosphatidylethanolamine (ditetradecanoyl, n-C14:0) → 1-Acyl-sn-glycero-3-phosphoethanolamine (n-C14:0) + H+ + Tetradecanoate (n-C14:0) | periplasm | - | - | -
Lysophospholipase L1 (2-acylglycerophosphoethanolamine, n-C14:0) (periplasm) | 1-Acyl-sn-glycero-3-phosphoethanolamine (n-C14:0) + H2O → Sn-Glycero-3-phosphoethanolamine + H+ + Tetradecanoate (n-C14:0) | periplasm | - | WP_028566914.1 | -
Phospholipase A2 (phosphatidylethanolamine, n-C14:1) (periplasm) | H2O + Phosphatidylethanolamine (ditetradec-7-enoyl, n-C14:1) → 1-Acyl-sn-glycero-3-phosphoethanolamine (n-C14:1) + H+ + Tetradecenoate (n-C14:1) | periplasm | - | - | -
Lysophospholipase L1 (2-acylglycerophosphoethanolamine, n-C14:1) (periplasm) | 1-Acyl-sn-glycero-3-phosphoethanolamine (n-C14:1) + H2O → Sn-Glycero-3-phosphoethanolamine + H+ + Tetradecenoate (n-C14:1) | periplasm | - | WP_028566914.1 | -
Phospholipase A2 (phosphatidylethanolamine, n-C16:0) (periplasm) | H2O + Phosphatidylethanolamine (dihexadecanoyl, n-C16:0) → 1-Acyl-sn-glycero-3-phosphoethanolamine (n-C16:0) + H+ + Hexadecanoate (n-C16:0) | periplasm | - | - | -
Lysophospholipase L1 (2-acylglycerophosphoethanolamine, n-C16:0) (periplasm) | 1-Acyl-sn-glycero-3-phosphoethanolamine (n-C16:0) + H2O → Sn-Glycero-3-phosphoethanolamine + H+ + Hexadecanoate (n-C16:0) | periplasm | - | WP_028566914.1 | -
Phospholipase A2 (phosphatidylethanolamine, n-C16:1) (periplasm) | H2O + Phosphatidylethanolamine (dihexadec-9enoyl, n-C16:1) → 1-Acyl-sn-glycero-3-phosphoethanolamine (n-C16:1) + H+ + Hexadecenoate (n-C16:1) | periplasm | - | - | -
Lysophospholipase L1 (2-acylglycerophosphoethanolamine, n-C16:1) (periplasm) | 1-Acyl-sn-glycero-3-phosphoethanolamine (n-C16:1) + H2O → Sn-Glycero-3-phosphoethanolamine + H+ + Hexadecenoate (n-C16:1) | periplasm | - | WP_028566914.1 | -
Phospholipase A2 (phosphatidylethanolamine, n-C18:0) (periplasm) | H2O + Phosphatidylethanolamine (dioctadecanoyl, n-C18:0) → 1-Acyl-sn-glycero-3-phosphoethanolamine (n-C18:0) + H+ + Octadecanoate (n-C18:0) | periplasm | - | - | -
Lysophospholipase L1 (2-acylglycerophosphoethanolamine, n-C18:0) (periplasm) | 1-Acyl-sn-glycero-3-phosphoethanolamine (n-C18:0) + H2O → Sn-Glycero-3-phosphoethanolamine + H+ + Octadecanoate (n-C18:0) | periplasm | - | WP_028566914.1 | -
Phospholipase A2 (phosphatidylethanolamine, n-C18:1) (periplasm) | H2O + Phosphatidylethanolamine (dioctadec-11-enoyl, n-C18:1) → 1-Acyl-sn-glycero-3-phosphoethanolamine (n-C18:1) + H+ + Octadecenoate (n-C18:1) | periplasm | - | - | -
Lysophospholipase L1 (2-acylglycerophosphoethanolamine, n-C18:1) (periplasm) | 1-Acyl-sn-glycero-3-phosphoethanolamine (n-C18:1) + H2O → Sn-Glycero-3-phosphoethanolamine + H+ + Octadecenoate (n-C18:1) | periplasm | - | WP_028566914.1 | -
Sulfite reductase | 5 H+ + 3 NADH + Sulfite → 3 H2O + Hydrogen sulfide + 3 NAD+ | cytosol | - | - | -